Cell wall organisation > sporopollenin > biosynthesis > transcriptional key regulator (MS188)
Calamus simplicifolius, MapMan bin assignment (PLAZA 5.0)

Identifier: 21.8.1.2
Parent bin: Cell wall organisation > sporopollenin > biosynthesis

Genes assigned to this bin (1):
- CALSI_Maker00039883
